Carbon fixation in photosynthetic organisms in Candidatus Ruthia magnifica str. Cm (Calyptogena magnifica)
Subsystem of KBase model GCF_000015105.1, a genome-scale metabolic model of Candidatus Ruthia magnifica str. Cm (Calyptogena magnifica). It holds 4 reactions and 4 genes.
The model file names no subsystems; reactions are grouped by the subsystem or pathway that their identifiers have in BiGG, VMH, KEGG or MetaCyc, so a group may be only a fragment of its pathway.

- ATP + D-Ribulose5-phosphate <=> ADP + H+ + D-Ribulose 1,5-bisphosphate in the cytosol. ATP:D-ribulose-5-phosphate 1-phosphotransferase (EC 2.7.1.19), encoded by RMAG_RS00030.
- H2O + CO2 + D-Ribulose 1,5-bisphosphate <=> 2 H+ + 2 3-Phosphoglycerate in the cytosol. 3-phospho-D-glycerate carboxy-lyase (dimerizing; D-ribulose-1,5-bisphosphate-forming) (EC 4.1.1.39), encoded by RMAG_RS03490.
- Sedoheptulose 1,7-bisphosphate <=> Glycerone-phosphate + D-Erythrose4-phosphate in the cytosol. Sedoheptulose 1,7-bisphosphate D-glyceraldehyde-3-phosphate-lyase (EC 4.1.2.-, 4.1.2.13), encoded by RMAG_RS00380.
- D-fructose-6-phosphate + Glyceraldehyde3-phosphate <=> D-Xylulose5-phosphate + D-Erythrose4-phosphate in the cytosol. D-Fructose 6-phosphate:D-glyceraldehyde-3-phosphate glycolaldehyde transferase (EC 2.2.1.1), encoded by RMAG_RS00360.

Genes: RMAG_RS00030, RMAG_RS00380, RMAG_RS03490, RMAG_RS00360